Protein glycosylation in Cutibacterium avidum ATCC 25577

Class: Protein modification. Proteins placed by automatic annotation (unreviewed entries).

Other members. Genes: HMPREF9153_1536 (G4CYC9)
